Pathway: Atrazine degradation - Saccharomyces eubayanus
KEGG pathway seub00791
Organism: Saccharomyces eubayanus (Eukaryotes > Fungi > Ascomycetes > Saccharomycetes)
Derived from the reference map by orthology, which does not show that the pathway is active here.
Class: Metabolism > Xenobiotics biodegradation and metabolism

## Reactions
* Urea => Urea-1-carboxylate. ATP + Urea + HCO3- <=> ADP + Orthophosphate + Urea-1-carboxylate (R00774, EC 6.3.4.6). Catalysed by urea carboxylase / allophanate hydrolase: DI49_1233.
* Urea-1-carboxylate => CO2. Urea-1-carboxylate + H2O <=> 2 CO2 + 2 Ammonia (R00005, EC 3.5.1.54). Catalysed by urea carboxylase / allophanate hydrolase: DI49_1233.
